Lipid IV(A) biosynthesis in Paraburkholderia graminis C4D1M

Class: Glycolipid biosynthesis. Proteins placed by automatic annotation (unreviewed entries).

Sub-pathway: lipid IV(A) from (3R)-3-hydroxytetradecanoyl-[acyl-carrier-protein] and UDP-N-acetyl-alpha-D-glucosamine
Step 1 of 6: acyl-[acyl-carrier-protein]--UDP-N-acetylglucosamine O-acyltransferase (EC 2.3.1.129). Genes: lpxA (BgramDRAFT_2126, B1FYZ2)
  a (3R)-hydroxyacyl-[ACP] + UDP-N-acetyl-alpha-D-glucosamine = a UDP-3-O-[(3R)-3-hydroxyacyl]-N-acetyl-alpha-D-glucosamine + holo-[ACP] [RHEA:67812]
Step 2 of 6: UDP-3-O-acyl-N-acetylglucosamine deacetylase (EC 3.5.1.108). Genes: lpxC (BgramDRAFT_5252, B1G7B5)
  a UDP-3-O-[(3R)-3-hydroxyacyl]-N-acetyl-alpha-D-glucosamine + H2O = a UDP-3-O-[(3R)-3-hydroxyacyl]-alpha-D-glucosamine + acetate [RHEA:67816]
Step 4 of 6: UDP-2,3-diacylglucosamine diphosphatase (EC 3.6.1.54). Genes: lpxH (BgramDRAFT_4902, B1G6H3)
  UDP-2-N,3-O-bis[(3R)-3-hydroxytetradecanoyl]-alpha-D-glucosamine + H2O = 2-N,3-O-bis[(3R)-3-hydroxytetradecanoyl]-alpha-D-glucosaminyl 1-phosphate + UMP + 2 H(+) [RHEA:25213]
Step 6 of 6: tetraacyldisaccharide 4'-kinase (EC 2.7.1.130). Genes: lpxK (BgramDRAFT_3495, B1G287)
  a lipid A disaccharide + ATP = a lipid IVA + ADP + H(+) [RHEA:67840]
